Folate biosynthesis in Paraburkholderia fungorum
Subsystem of Paraburkholderia_fungorum_MAG_02_testmultiplegenomes (TheMEMOLab/SalmonMicrobialGenomeAtlas_SMGA), a genome-scale metabolic model of Paraburkholderia fungorum. It holds 13 reactions and 14 genes.
The model file names no subsystems; reactions are grouped by the subsystem or pathway that their identifiers have in BiGG, VMH, KEGG or MetaCyc, so a group may be only a fragment of its pathway.

reaction | equation | compartment | EC | gene rule | PMID
R_rxn00302: GTP 8 9 hydrolase | H2O + GTP => Formamidopyrimidine nucleoside triphosphate | cytosol | 3.5.4.16 | Paraburkholderia_fungorum_MAG_02__testmultiplegenomes.RAST.CDS.6702 or (Paraburkholderia_fungorum_MAG_02__testmultiplegenomes.RAST.CDS.7460 or Paraburkholderia_fungorum_MAG_02__testmultiplegenomes.RAST.CDS.946) | -
R_rxn03419: formamidopyrimidine nucleoside triphosphate amidohydrolase | H2O + Formamidopyrimidine nucleoside triphosphate <=> H+ + Formate + 2,5-Diaminopyrimidine nucleoside triphosphate | cytosol | 3.5.4.16 | Paraburkholderia_fungorum_MAG_02__testmultiplegenomes.RAST.CDS.6702 or (Paraburkholderia_fungorum_MAG_02__testmultiplegenomes.RAST.CDS.7460 or Paraburkholderia_fungorum_MAG_02__testmultiplegenomes.RAST.CDS.946) | -
R_rxn03421: 2 5 Diaminopyrimidine nucleoside triphosphate mutase | 2,5-Diaminopyrimidine nucleoside triphosphate <=> 2,5-Diamino-6-(5-triphosphoryl-3,4-trihydroxy-2-oxopentyl)- amino-4-oxopyrimidine | cytosol | 3.5.4.16 | Paraburkholderia_fungorum_MAG_02__testmultiplegenomes.RAST.CDS.6702 or (Paraburkholderia_fungorum_MAG_02__testmultiplegenomes.RAST.CDS.946 or Paraburkholderia_fungorum_MAG_02__testmultiplegenomes.RAST.CDS.7460) or Paraburkholderia_fungorum_MAG_02__testmultiplegenomes.RAST.CDS.8216 | -
R_rxn03174: 2 Amino 4 hydroxy 6 erythro 1 2 3 trihydroxypropyl dihydropteridine triphosphate hydrolase | 2,5-Diamino-6-(5-triphosphoryl-3,4-trihydroxy-2-oxopentyl)- amino-4-oxopyrimidine => H2O + 2-Amino-4-hydroxy-6-(erythro-1,2,3-trihydroxypropyl)dihydropteridine triphosphate | cytosol | 3.5.4.16 | Paraburkholderia_fungorum_MAG_02__testmultiplegenomes.RAST.CDS.6542 or Paraburkholderia_fungorum_MAG_02__testmultiplegenomes.RAST.CDS.6702 or (Paraburkholderia_fungorum_MAG_02__testmultiplegenomes.RAST.CDS.946 or Paraburkholderia_fungorum_MAG_02__testmultiplegenomes.RAST.CDS.7460) | -
R_rxn03167: 2 Amino 4 hydroxy 6 erythro 1 2 3 trihydroxypropyl dihydropteridine triphosphate phosphohydrolase alkaline optimum | 3 H2O + 2-Amino-4-hydroxy-6-(erythro-1,2,3-trihydroxypropyl)dihydropteridine triphosphate => 3 H+ + 3 Phosphate + Dihydroneopterin | cytosol | 3.1.3.1 | Paraburkholderia_fungorum_MAG_02__testmultiplegenomes.RAST.CDS.7443 | -
R_rxn02504: 2 amino 4 hydroxy 6 D erythro 1 2 3 trihydroxypropyl 7 8 dihydropteridine glycolaldehyde lyase | Dihydroneopterin <=> 6-hydroxymethyl dihydropterin + Glycolaldehyde | cytosol | 4.1.2.25 | Paraburkholderia_fungorum_MAG_02__testmultiplegenomes.RAST.CDS.6213 | -
R_rxn02200: 2 amino 4 hydroxy 6 hydroxymethyl 7 8 dihydropteridine 4 aminobenzoate 2 amino 4 hydroxydihydropteridine 6 methenyltransferase | 4-Aminobenzoate + 6-hydroxymethyl dihydropterin <=> H2O + Dihydropteroate | cytosol | 2.5.1.15 | Paraburkholderia_fungorum_MAG_02__testmultiplegenomes.RAST.CDS.3087 or Paraburkholderia_fungorum_MAG_02__testmultiplegenomes.RAST.CDS.7498 | -
R_rxn01603: 7 8 dihydropteroate L glutamate ligase ADP forming | ATP + L-Glutamate + Dihydropteroate => H+ + ADP + Phosphate + 7,8-Dihydrofolate | cytosol | 6.3.2.12, 6.3.2.17 | (Paraburkholderia_fungorum_MAG_02__testmultiplegenomes.RAST.CDS.6762 or Paraburkholderia_fungorum_MAG_02__testmultiplegenomes.RAST.CDS.1512) and (Paraburkholderia_fungorum_MAG_02__testmultiplegenomes.RAST.CDS.6762 or Paraburkholderia_fungorum_MAG_02__testmultiplegenomes.RAST.CDS.1512) | -
R_rxn02503: ATP 2 amino 4 hydroxy 6 hydroxymethyl 7 8 dihydropteridine 6 pyrophosphotransferase | ATP + 6-hydroxymethyl dihydropterin => H+ + AMP + 6-hydroxymethyl-dihydropterin pyrophosphate | cytosol | 2.7.6.3 | Paraburkholderia_fungorum_MAG_02__testmultiplegenomes.RAST.CDS.7498 | -
R_rxn02201: 2 amino 4 hydroxy 6 hydroxymethyl 7 8 dihydropteridine diphosphate 4 aminobenzoate 2 amino 4 hydroxydihydropteridine 6 methenyltransferase | 4-Aminobenzoate + 6-hydroxymethyl-dihydropterin pyrophosphate => H+ + Diphosphate + Dihydropteroate | cytosol | 2.5.1.15 | Paraburkholderia_fungorum_MAG_02__testmultiplegenomes.RAST.CDS.3087 or Paraburkholderia_fungorum_MAG_02__testmultiplegenomes.RAST.CDS.7498 | -
R_rxn03173: R04638 | H2O + 2-Amino-4-hydroxy-6-(erythro-1,2,3-trihydroxypropyl)dihydropteridine triphosphate => 2 H+ + Diphosphate + Dihydroneopterin monophosphate | cytosol | 3.6.1.-, 3.6.1.67 | Paraburkholderia_fungorum_MAG_02__testmultiplegenomes.RAST.CDS.5069 | -
R_rxn01257: chorismate L glutamine aminotransferase | L-Glutamine + Chorismate <=> L-Glutamate + 4-amino-4-deoxychorismate | cytosol | 2.6.1.85 | Paraburkholderia_fungorum_MAG_02__testmultiplegenomes.RAST.CDS.6588 or Paraburkholderia_fungorum_MAG_02__testmultiplegenomes.RAST.CDS.7502 | -
R_rxn03841: 4 amino 4 deoxychorismate pyruvate lyase | 4-amino-4-deoxychorismate => H+ + Pyruvate + 4-Aminobenzoate | cytosol | 4.1.3.38 | Paraburkholderia_fungorum_MAG_02__testmultiplegenomes.RAST.CDS.7502 | -

Genes: Paraburkholderia_fungorum_MAG_02__testmultiplegenomes.RAST.CDS.6702, Paraburkholderia_fungorum_MAG_02__testmultiplegenomes.RAST.CDS.7460, Paraburkholderia_fungorum_MAG_02__testmultiplegenomes.RAST.CDS.946, Paraburkholderia_fungorum_MAG_02__testmultiplegenomes.RAST.CDS.6588, Paraburkholderia_fungorum_MAG_02__testmultiplegenomes.RAST.CDS.7502, Paraburkholderia_fungorum_MAG_02__testmultiplegenomes.RAST.CDS.6762, Paraburkholderia_fungorum_MAG_02__testmultiplegenomes.RAST.CDS.1512, Paraburkholderia_fungorum_MAG_02__testmultiplegenomes.RAST.CDS.3087, Paraburkholderia_fungorum_MAG_02__testmultiplegenomes.RAST.CDS.7498, Paraburkholderia_fungorum_MAG_02__testmultiplegenomes.RAST.CDS.6213, Paraburkholderia_fungorum_MAG_02__testmultiplegenomes.RAST.CDS.7443, Paraburkholderia_fungorum_MAG_02__testmultiplegenomes.RAST.CDS.5069, Paraburkholderia_fungorum_MAG_02__testmultiplegenomes.RAST.CDS.6542, Paraburkholderia_fungorum_MAG_02__testmultiplegenomes.RAST.CDS.8216